EMBL GEMs Muricauda zhangzhouensis CGMCC 1 11028: Methylglyoxal Metabolism
Organism: Muricauda zhangzhouensis CGMCC 1 11028
4 reactions and 4 genes.
The model file names no subsystems; reactions are grouped by the subsystem or pathway that their identifiers have in BiGG, VMH, KEGG or MetaCyc, so a group may be only a fragment of its pathway.

reaction | equation | compartment | EC | gene rule | PMID
MGSA: Methylglyoxal synthase | Dihydroxyacetone phosphate → Methylglyoxal + Phosphate | cytosol | 4.2.3.3 | WP_090298281.1 (can also be spontaneous) | -
ALR2: Aldose reductase (methylglyoxal) | H+ + Methylglyoxal + Nicotinamide adenine dinucleotide phosphate - reduced → Acetol + Nicotinamide adenine dinucleotide phosphate | cytosol | 1.1.1.- | WP_090291986.1 | -
LGTHL: Lactoylglutathione lyase | Reduced glutathione + Methylglyoxal → (R)-S-Lactoylglutathione | cytosol | 4.4.1.5 | WP_090295173.1 | -
GLYOX: Hydroxyacylglutathione hydrolase | H2O + (R)-S-Lactoylglutathione → Reduced glutathione + H+ + D-Lactate | cytosol | 3.1.2.6 | WP_090292884.1 | -

Genes: WP_090291986.1, WP_090292884.1, WP_090295173.1, WP_090298281.1